D-Alanine metabolism in Pseudomonas syringae pv. phaseolicola (strain 1448A / Race 6)
Subsystem of Path2Models BMID000000141850, a genome-scale metabolic model of Pseudomonas syringae pv. phaseolicola (strain 1448A / Race 6). It holds 2 reactions and 3 genes.
The model assigns no subsystems; reactions are grouped by the KEGG pathway of their KEGG reaction, so a group may be only a fragment of its pathway. Arrows are two-way because the pipeline did not curate directions.

- H(+) + D-alanyl-D-alanine + ADP + phosphate ⇌ 2 D-alanine zwitterion + ATP in the intracellular. D-alanine:D-alanine ligase (ADP-forming) (EC 6.3.2.4), encoded by PSPPH_3913 or PSPPH_4106.
- D-alanine zwitterion ⇌ L-alanine zwitterion in the intracellular. alanine racemase (EC 5.1.1.1), encoded by PSPPH_0225.